Organism: Solanum tuberosum
Source: MapMan bin assignment (Mercator4 v7, UniTato)

Genes assigned to this bin (9):
Soltu.DM.04G030110, Soltu.DM.01G047800, Soltu.DM.02G029320, Soltu.DM.11G003500, Soltu.DM.01G042850, Soltu.DM.04G008420, Soltu.DM.05G027280, Soltu.DM.08G023690, Soltu.DM.12G006900

MapMan bin: 18 > 4 > 4 > 2
Identifier: 18.4.4.2
Parent bin: Protein modification > phosphorylation > CAMK protein kinase activities
